Glyoxylate cycle in Rubrobacter xylanophilus DSM 9941

Class: Carbohydrate metabolism. Proteins placed by automatic annotation (unreviewed entries).

Sub-pathway: (S)-malate from isocitrate
Step 2 of 2: malate synthase (EC 2.3.3.9). Genes: Rxyl_2064 (Q1AUB9)
  glyoxylate + acetyl-CoA + H2O = (S)-malate + CoA + H(+) [RHEA:18181]
